Pentose phosphate pathway in Ligilactobacillus pobuzihii

Class: Carbohydrate degradation. Proteins placed by automatic annotation (unreviewed entries).

Sub-pathway: D-ribose 5-phosphate from D-ribulose 5-phosphate (non-oxidative stage)
Step 1 of 1: ribose-5-phosphate isomerase (EC 5.3.1.6). Genes: rpiA (IV66_GL002120, A0A0R2LJB2)
  aldehydo-D-ribose 5-phosphate = D-ribulose 5-phosphate [RHEA:14657]

Sub-pathway: D-ribulose 5-phosphate from D-glucose 6-phosphate (oxidative stage)
Step 1 of 3: glucose-6-phosphate dehydrogenase (NADP(+)) (EC 1.1.1.49); glucose-6-phosphate dehydrogenase [NAD(P)(+)] (EC 1.1.1.363). Genes: zwf (IV66_GL000752, A0A0R2L3R5)
  D-glucose 6-phosphate + NADP(+) = 6-phospho-D-glucono-1,5-lactone + NADPH + H(+) [RHEA:15841]
Step 3 of 3: phosphogluconate dehydrogenase (NADP(+)-dependent, decarboxylating) (EC 1.1.1.44). Genes: IV66_GL001292 (A0A0R2LHC1)
  6-phospho-D-gluconate + NADP(+) = D-ribulose 5-phosphate + CO2 + NADPH [RHEA:10116]
